# Cc09_g04020 targets (part 3 of 5)

Organism: Coffea canephora
Source: PlantRegMap
Method: promoter scan with the factor's binding motif, no further support

Genes with the motif in their promoter, continued:
Cc07_g10240, Cc01_g11440, Cc03_g07220, Cc02_g39390, Cc08_g16140, Cc08_g06960, Cc08_g16020, Cc08_g00540, Cc08_g14730, Cc11_g12290, Cc06_g14320, Cc04_g02880, Cc00_g23690, Cc00_g24490, Cc02_g12450, Cc01_g05300, Cc08_g02360, Cc02_g03030, Cc01_g01410, Cc01_g11800, Cc00_g17380, Cc00_g07580, Cc01_g05570, Cc01_g08750, Cc02_g24530,
Cc02_g04500, Cc04_g01870, Cc03_g07690, Cc11_g00660, Cc06_g13580, Cc08_g14720, Cc02_g12200, Cc02_g27340, Cc06_g08220, Cc10_g08150, Cc03_g08190, Cc03_g11910, Cc08_g09700, Cc08_g08350, Cc11_g15740, Cc11_g17410, Cc02_g17640, Cc02_g38720, Cc07_g04510, Cc08_g08510, Cc10_g00840, Cc04_g03250, Cc00_g20780, Cc02_g37060, Cc08_g03030,
Cc00_g18900, Cc04_g04270, Cc03_g07030, Cc10_g00990, Cc10_g15340, Cc00_g16350, Cc01_g11870, Cc02_g34440, Cc03_g11030, Cc00_g05750, Cc04_g07570, Cc00_g25150, Cc03_g08960, Cc10_g04140, Cc08_g13230, Cc05_g14910, Cc00_g13130, Cc07_g11200, Cc02_g17720, Cc04_g00740, Cc00_g17960, Cc08_g01400, Cc11_g12700, Cc05_g02970, Cc03_g16010,
Cc11_g06840, Cc02_g02440, Cc05_g07550, Cc08_g13930, Cc04_g07630, Cc11_g02080, Cc06_g04370, Cc10_g16520, Cc04_g09920, Cc11_g16310, Cc11_g12300, Cc06_g00710, Cc01_g06050, Cc08_g09740, Cc01_g04260, Cc10_g07430, Cc02_g05730, Cc07_g15150, Cc09_g00890, Cc08_g14650, Cc09_g09580, Cc00_g04360, Cc01_g15860, Cc10_g08180, Cc10_g15120,
Cc07_g07680, Cc10_g13250, Cc08_g06380, Cc00_g28590, Cc03_g07150, Cc02_g16190, Cc00_g07670, Cc11_g04560, Cc02_g18850, Cc04_g07510, Cc00_g02520, Cc01_g05330, Cc04_g07290, Cc06_g11040, Cc06_g10300, Cc02_g27170, Cc07_g11840, Cc11_g08900, Cc00_g18480, Cc02_g19500, Cc06_g08950, Cc01_g03920, Cc07_g07670, Cc07_g17540, Cc09_g08250,
Cc03_g10290, Cc00_g34210, Cc02_g24550, Cc02_g31870, Cc02_g25870, Cc10_g01780, Cc07_g03910, Cc03_g07040, Cc10_g05890, Cc06_g13480, Cc10_g04100, Cc03_g05530, Cc00_g33760, Cc02_g04920, Cc05_g14810, Cc02_g19960, Cc03_g12850, Cc07_g01020, Cc06_g02160, Cc02_g31500, Cc02_g14920, Cc07_g12210, Cc02_g03250, Cc06_g22010, Cc04_g09130,
Cc00_g07830, Cc06_g20810, Cc01_g18530, Cc11_g01150, Cc10_g06820, Cc01_g11510, Cc06_g22990, Cc01_g07850, Cc02_g06120, Cc06_g23010, Cc02_g13660, Cc04_g00630, Cc02_g13290, Cc00_g04300, Cc11_g01540, Cc11_g09230, Cc07_g06890, Cc06_g04790, Cc06_g04270, Cc08_g15300, Cc07_g10910, Cc01_g16660, Cc00_g09840, Cc04_g11160, Cc08_g14860,
Cc02_g33310, Cc05_g11680, Cc03_g07190, Cc08_g05920, Cc05_g11790, Cc00_g03370, Cc05_g04100, Cc02_g36050, Cc03_g02940, Cc02_g09560, Cc01_g20940, Cc01_g07440, Cc07_g05000, Cc03_g11770, Cc02_g26500, Cc05_g09100, Cc06_g02300, Cc05_g02700, Cc01_g04950, Cc09_g09040, Cc02_g15840, Cc00_g30120, Cc07_g08600, Cc05_g00780, Cc04_g16370,
Cc05_g13090, Cc06_g16840, Cc06_g19090, Cc11_g13850, Cc09_g07260, Cc01_g17360, Cc01_g00070, Cc02_g38530, Cc05_g04930, Cc02_g14120, Cc03_g09000, Cc07_g13250, Cc05_g11910, Cc04_g00030, Cc08_g02590, Cc07_g06150, Cc11_g15580, Cc03_g04820, Cc06_g23060, Cc01_g20340, Cc07_g09220, Cc04_g15160, Cc05_g14420, Cc06_g05170, Cc06_g01160,
Cc04_g08130, Cc06_g15130, Cc07_g09580, Cc02_g13850, Cc10_g04210, Cc02_g31850, Cc04_g07080, Cc02_g01020, Cc05_g06950, Cc06_g16180, Cc07_g05530, Cc11_g13610, Cc09_g01120, Cc10_g16140, Cc08_g06500, Cc06_g17500, Cc01_g15420, Cc04_g17030, Cc06_g01210, Cc02_g16080, Cc00_g03090, Cc06_g19170, Cc02_g09320, Cc05_g06820, Cc06_g00170,
Cc00_g31990, Cc10_g15950, Cc08_g12490, Cc02_g24570, Cc08_g15070, Cc02_g39730, Cc10_g06450, Cc02_g29140, Cc00_g22160, Cc01_g03020, Cc03_g10520, Cc03_g07110, Cc02_g01770, Cc02_g01900, Cc01_g13360, Cc01_g21090, Cc02_g20490, Cc02_g24240, Cc07_g08300, Cc02_g34770, Cc02_g38380, Cc05_g10830, Cc10_g01680, Cc06_g16080, Cc00_g15530,
Cc01_g16930, Cc09_g02150, Cc02_g02590, Cc10_g14770, Cc08_g00530, Cc00_g13000, Cc07_g03520, Cc07_g04470, Cc11_g03450, Cc05_g14490, Cc09_g09430, Cc01_g18640, Cc08_g12960, Cc02_g11720, Cc09_g00540, Cc00_g13120, Cc10_g09290, Cc02_g10410, Cc09_g07220, Cc01_g03380, Cc02_g05600, Cc04_g16560, Cc11_g08530, Cc11_g07170, Cc02_g16260,
Cc07_g06580, Cc09_g05010, Cc09_g06810, Cc06_g14500, Cc02_g36550, Cc10_g15790, Cc01_g14390, Cc07_g05560, Cc06_g18890, Cc08_g05710, Cc10_g07580, Cc11_g15120, Cc11_g14760, Cc09_g10670, Cc03_g14060, Cc07_g01130, Cc05_g07390, Cc04_g16180, Cc08_g08310, Cc00_g14770, Cc11_g08910, Cc00_g15610, Cc06_g03970, Cc05_g05380, Cc02_g25600,
Cc07_g07520, Cc05_g05660, Cc00_g07010, Cc02_g23550, Cc05_g13500, Cc08_g10000, Cc02_g15060, Cc00_g33140, Cc07_g04540, Cc09_g08760, Cc02_g00080, Cc05_g04120, Cc02_g24700, Cc01_g20770, Cc09_g03460, Cc04_g11560, Cc01_g19030, Cc06_g06770, Cc00_g08780, Cc10_g11930, Cc06_g06120, Cc06_g10280, Cc08_g13340, Cc03_g05400, Cc02_g19580,
Cc11_g13940, Cc02_g26860, Cc06_g21270, Cc02_g06490, Cc06_g05100, Cc07_g13580, Cc07_g08230, Cc11_g06660, Cc04_g04860, Cc01_g08620, Cc07_g12930, Cc03_g00090, Cc08_g00320, Cc02_g20970, Cc00_g21790, Cc09_g09270, Cc01_g18950, Cc04_g12750, Cc01_g15500, Cc02_g02520, Cc06_g08990, Cc07_g00070, Cc03_g12880, Cc01_g12290, Cc04_g02200,
Cc02_g27920, Cc04_g15130, Cc08_g11600, Cc06_g23690, Cc05_g11510, Cc04_g05090, Cc08_g07660, Cc00_g33730, Cc06_g20210, Cc10_g05070, Cc05_g13040, Cc05_g07100, Cc03_g10440, Cc01_g21580, Cc02_g25200, Cc00_g19850, Cc06_g16820, Cc05_g02500, Cc06_g18790, Cc01_g06320, Cc03_g12040, Cc05_g11260, Cc02_g33480, Cc05_g16250, Cc11_g07030,
Cc08_g07500, Cc04_g02000, Cc04_g01570, Cc00_g01520, Cc04_g01560, Cc00_g12830, Cc01_g06300, Cc02_g00580, Cc10_g14390, Cc06_g21610, Cc02_g22850, Cc00_g06870, Cc06_g22260, Cc02_g29610, Cc02_g08890, Cc00_g03160, Cc04_g12000, Cc07_g03750, Cc00_g19620, Cc03_g04130, Cc03_g04210, Cc01_g01150, Cc02_g23600, Cc08_g16470, Cc01_g06110,
Cc05_g14480, Cc05_g11530, Cc04_g08280, Cc01_g17610, Cc06_g05840, Cc02_g29250, Cc05_g06830, Cc01_g20480, Cc03_g13460, Cc09_g04640, Cc08_g05610, Cc05_g15770, Cc07_g01200, Cc03_g15930, Cc01_g21790, Cc04_g03860, Cc03_g05520, Cc02_g18760, Cc10_g00670, Cc06_g04410, Cc11_g11380, Cc01_g07660, Cc05_g13590, Cc07_g04140, Cc07_g07660,
Cc04_g02500, Cc03_g02790, Cc02_g19320, Cc10_g11720, Cc11_g15130, Cc10_g06880, Cc02_g23990, Cc01_g15820, Cc08_g04650, Cc02_g09100, Cc02_g20610, Cc04_g16930, Cc00_g14000, Cc10_g13350, Cc02_g06090, Cc00_g26060, Cc02_g06410, Cc10_g15280, Cc01_g12240, Cc07_g04490, Cc08_g09950, Cc11_g03310, Cc10_g10800, Cc02_g37350, Cc05_g13950,
Cc01_g21680, Cc06_g03420, Cc10_g12710, Cc09_g02450, Cc02_g21160, Cc06_g01480, Cc02_g00370, Cc02_g21000, Cc11_g11550, Cc02_g39890, Cc10_g00700, Cc07_g13690, Cc04_g00100, Cc01_g18500, Cc07_g18480, Cc04_g03570, Cc10_g07170, Cc07_g10660, Cc08_g04530, Cc06_g07700, Cc11_g14360, Cc03_g15700, Cc07_g19560, Cc02_g35030, Cc05_g06070,
Cc05_g10230, Cc07_g10420, Cc05_g04160, Cc10_g08630, Cc00_g22250, Cc04_g04680, Cc10_g02100, Cc05_g16440, Cc00_g30690, Cc00_g02120, Cc02_g24810, Cc03_g08680, Cc10_g08610, Cc02_g10790, Cc11_g05230, Cc00_g18810, Cc00_g12890, Cc08_g03380, Cc05_g04390, Cc08_g14770, Cc07_g03980, Cc00_g24230, Cc01_g20920, Cc08_g15100, Cc02_g31830,
Cc10_g10730, Cc04_g02920, Cc11_g06520, Cc04_g00770, Cc06_g07760, Cc02_g38480, Cc00_g04490, Cc07_g10790, Cc06_g18530, Cc01_g16300, Cc09_g09650, Cc02_g02260, Cc04_g14210, Cc06_g04470, Cc02_g23900, Cc03_g08750, Cc02_g12480, Cc06_g01070, Cc06_g03100, Cc03_g05590, Cc02_g09430, Cc10_g00870, Cc01_g10580, Cc04_g13350, Cc01_g13610,
Cc06_g03910, Cc00_g03240, Cc08_g13760, Cc06_g21380, Cc02_g39650, Cc05_g08060, Cc05_g09950, Cc05_g15420, Cc09_g09380, Cc08_g11260, Cc06_g04990, Cc10_g11970, Cc10_g01850, Cc06_g20670, Cc02_g07980, Cc02_g01430, Cc06_g22530, Cc08_g10110, Cc10_g12000, Cc01_g13760, Cc00_g27140, Cc02_g11680, Cc06_g05330, Cc10_g04090, Cc02_g04720,
Cc04_g03280, Cc03_g00490, Cc05_g07380, Cc07_g07240, Cc07_g02580, Cc04_g04920, Cc09_g05250, Cc06_g05380, Cc03_g03400, Cc02_g32140, Cc02_g25440, Cc02_g04430, Cc00_g11080, Cc03_g03080, Cc01_g21840, Cc05_g07750, Cc07_g14830, Cc07_g18870, Cc00_g19070, Cc00_g11850, Cc08_g08140, Cc04_g10480, Cc01_g04070, Cc08_g00390, Cc08_g06080,
Cc08_g07990, Cc07_g18300, Cc02_g36510, Cc02_g36930, Cc06_g12860, Cc04_g07880, Cc02_g16050, Cc06_g20100, Cc02_g39850, Cc08_g08980, Cc07_g15310, Cc04_g14010, Cc06_g12720, Cc06_g02620, Cc00_g28130, Cc03_g00350, Cc02_g03300, Cc11_g06980, Cc11_g07880, Cc01_g15580, Cc00_g06540, Cc01_g11020, Cc02_g20740, Cc07_g01120, Cc05_g10490,
Cc02_g11330, Cc10_g01770, Cc05_g15740, Cc04_g01060, Cc00_g29060, Cc06_g14380, Cc10_g15910, Cc05_g16060, Cc01_g07430, Cc01_g09460, Cc06_g19520, Cc06_g00480, Cc06_g08790, Cc02_g38340, Cc02_g37330, Cc07_g10990, Cc02_g13560, Cc00_g25290, Cc00_g25900, Cc07_g13300, Cc02_g29660, Cc01_g00660, Cc05_g12840, Cc06_g13790, Cc01_g17210,
Cc11_g13540, Cc02_g12830, Cc06_g13720, Cc02_g15130, Cc07_g14230, Cc10_g01520, Cc02_g32240, Cc02_g11310, Cc11_g07520, Cc03_g09330, Cc04_g16450, Cc10_g15890, Cc07_g20840, Cc10_g10790, Cc01_g21860, Cc04_g07670, Cc04_g00070, Cc00_g12130, Cc10_g11600, Cc04_g08990, Cc11_g13870, Cc00_g18760, Cc02_g33780, Cc01_g09380, Cc00_g11330,
Cc11_g17400, Cc07_g06560, Cc08_g00820, Cc04_g00130, Cc07_g08770, Cc00_g00350, Cc08_g17000, Cc10_g14800, Cc05_g09050, Cc02_g38400, Cc03_g07970, Cc06_g10430, Cc01_g14640, Cc05_g08290, Cc02_g02140, Cc00_g00790, Cc04_g14890, Cc07_g10400, Cc04_g14470, Cc02_g19990, Cc04_g03220, Cc02_g13220, Cc07_g20880, Cc01_g17680, Cc00_g13140,
Cc04_g03900, Cc04_g11150, Cc01_g12830, Cc07_g06230, Cc02_g07110, Cc00_g31190, Cc02_g28320, Cc08_g06110, Cc10_g03020, Cc11_g10170, Cc05_g05050, Cc08_g14020, Cc00_g27060, Cc00_g05360, Cc02_g17510, Cc10_g10080, Cc06_g08190, Cc09_g09370, Cc00_g23510, Cc02_g07620, Cc08_g14620, Cc00_g06310, Cc11_g04520, Cc00_g00730, Cc00_g35040,
Cc02_g20250, Cc11_g06550, Cc07_g16980, Cc02_g02770, Cc03_g07290, Cc05_g06930, Cc09_g03870, Cc00_g24760, Cc02_g24540, Cc02_g09920, Cc02_g31720, Cc02_g10490, Cc11_g11800, Cc08_g08590, Cc06_g17750, Cc11_g04080, Cc09_g03080, Cc09_g10800, Cc05_g11240, Cc06_g01720, Cc11_g07470, Cc02_g33040, Cc10_g05020, Cc00_g28350, Cc00_g06800,
Cc05_g16190, Cc01_g07030, Cc10_g06230, Cc11_g03150, Cc03_g09690, Cc10_g05000, Cc02_g28010, Cc07_g02610, Cc03_g11960, Cc04_g13610, Cc09_g08420, Cc00_g07040, Cc04_g12800, Cc08_g04640, Cc00_g00960, Cc11_g15280, Cc08_g09590, Cc01_g06260, Cc05_g10200, Cc07_g01060, Cc04_g00610, Cc10_g00210, Cc00_g17120, Cc11_g13150, Cc01_g05380,
Cc02_g01800, Cc09_g08010, Cc03_g03480, Cc02_g23480, Cc05_g00620, Cc08_g09500, Cc04_g07320, Cc08_g02530, Cc00_g03230, Cc08_g08890, Cc01_g11680, Cc09_g03070, Cc09_g01910, Cc00_g16690, Cc00_g17100, Cc05_g03020, Cc00_g33770, Cc02_g20770, Cc04_g11760, Cc06_g10670, Cc00_g12180, Cc00_g33110, Cc05_g07210, Cc00_g27910, Cc04_g13420,
Cc05_g10760, Cc03_g09850, Cc10_g10600, Cc11_g04500, Cc08_g00490, Cc11_g00860, Cc06_g11870, Cc10_g06390, Cc11_g06960, Cc04_g03270, Cc04_g00300, Cc08_g16870, Cc02_g13040, Cc08_g11210, Cc02_g17580, Cc07_g17060, Cc04_g17210, Cc03_g03720, Cc02_g35750, Cc08_g09250, Cc11_g09030, Cc10_g15010, Cc00_g15240, Cc01_g04120, Cc02_g34370,
Cc05_g13340, Cc05_g14090, Cc10_g09660, Cc03_g09470, Cc00_g27830, Cc04_g10270, Cc09_g07620, Cc00_g22410, Cc02_g35490, Cc02_g17600, Cc01_g15930, Cc06_g17260, Cc05_g10040, Cc03_g03920, Cc00_g04130, Cc08_g10810, Cc06_g00090, Cc01_g05180, Cc00_g11610, Cc07_g01290, Cc05_g04660, Cc05_g14650, Cc09_g06220, Cc00_g02040, Cc00_g00630,
Cc07_g11590, Cc04_g00480, Cc07_g20030, Cc00_g15370, Cc06_g11170, Cc00_g06380, Cc07_g03630, Cc08_g12890, Cc05_g04140, Cc00_g10910, Cc05_g13400, Cc00_g06050, Cc06_g09730, Cc01_g06770, Cc01_g20620, Cc05_g07850, Cc00_g04390, Cc02_g19590, Cc06_g15540, Cc01_g11340, Cc09_g09440, Cc10_g03610, Cc07_g03370, Cc05_g08800, Cc08_g14200,
Cc01_g16140, Cc07_g13380, Cc04_g14840, Cc08_g08300, Cc07_g09240, Cc05_g02120, Cc03_g01090, Cc08_g11270, Cc04_g05850, Cc02_g35250, Cc00_g00900, Cc10_g11860, Cc11_g17000, Cc11_g04760, Cc11_g07790, Cc00_g02330, Cc07_g13720, Cc08_g04150, Cc02_g25990, Cc05_g08270, Cc02_g27970, Cc06_g08390, Cc06_g21300, Cc06_g15780, Cc06_g20460,
Cc00_g24930, Cc02_g34560, Cc04_g04590, Cc02_g31050, Cc11_g01510, Cc08_g10610, Cc03_g04360, Cc06_g06830, Cc01_g06350, Cc01_g18650, Cc06_g08940, Cc09_g02790, Cc02_g05220, Cc08_g07230, Cc00_g13470, Cc03_g08050, Cc07_g11690, Cc08_g08610, Cc00_g07480, Cc08_g17090, Cc06_g10930, Cc07_g01390, Cc07_g16580, Cc02_g10300, Cc11_g16620,
Cc00_g11590, Cc07_g11440, Cc11_g00410, Cc04_g07130, Cc08_g16330, Cc02_g05550, Cc02_g09280, Cc07_g16550, Cc02_g11960, Cc00_g34290, Cc02_g19420, Cc06_g18580, Cc00_g02300, Cc06_g07210, Cc06_g19700, Cc00_g27420, Cc02_g07660, Cc01_g15490, Cc02_g23650, Cc00_g05660, Cc06_g14140, Cc02_g12670, Cc11_g03750, Cc00_g01200, Cc09_g04020,
Cc06_g03010, Cc04_g00690, Cc02_g16240, Cc05_g09580, Cc06_g10490, Cc01_g10500, Cc06_g03690, Cc00_g18820, Cc11_g14810, Cc05_g00640, Cc00_g10990, Cc03_g07910, Cc11_g07560, Cc00_g14660, Cc03_g07580, Cc06_g19290, Cc05_g10630, Cc01_g09890, Cc00_g08990, Cc07_g08620, Cc11_g11590, Cc04_g12470, Cc04_g14150, Cc02_g13990, Cc03_g13830,
Cc00_g16530, Cc10_g06520, Cc10_g16240, Cc02_g13140, Cc11_g03380, Cc01_g15560, Cc02_g32590, Cc06_g01740, Cc06_g18550, Cc06_g06540, Cc06_g08200, Cc01_g12490, Cc02_g35440, Cc02_g32010, Cc06_g22720, Cc04_g00290, Cc08_g12420, Cc03_g05350, Cc04_g17080, Cc11_g13730, Cc01_g00890, Cc02_g34090, Cc02_g18660, Cc03_g04290, Cc00_g30370,
Cc03_g00270, Cc01_g18290, Cc02_g09950, Cc06_g16940, Cc06_g16950, Cc02_g35780, Cc10_g07410, Cc02_g38950, Cc02_g14640, Cc01_g15370, Cc03_g10190, Cc03_g10980, Cc06_g05430, Cc06_g14130, Cc09_g08350, Cc09_g08870, Cc04_g13510, Cc06_g18000, Cc01_g04970, Cc06_g05620, Cc06_g17230, Cc06_g14640, Cc00_g28700, Cc01_g12640, Cc01_g17240,
Cc00_g29050, Cc08_g00500, Cc03_g10790, Cc02_g13050, Cc02_g01090, Cc10_g04000, Cc00_g26790, Cc10_g00260, Cc08_g02990, Cc03_g13640, Cc11_g01110, Cc03_g11210, Cc11_g02830, Cc06_g22050, Cc02_g07370, Cc11_g10290, Cc00_g03680, Cc08_g04070, Cc06_g09270, Cc08_g01740, Cc09_g07870, Cc00_g15490, Cc00_g00450, Cc00_g22320, Cc10_g10240,
Cc08_g13550, Cc01_g13070, Cc07_g09000, Cc06_g06960, Cc01_g03130, Cc05_g06460, Cc00_g13310, Cc01_g08340, Cc04_g14130, Cc09_g10240, Cc04_g07000, Cc02_g29090, Cc02_g31900, Cc06_g23370, Cc00_g24650, Cc02_g19980, Cc11_g13290, Cc07_g04920, Cc00_g35990, Cc10_g10870, Cc08_g00300, Cc11_g02090, Cc07_g06640, Cc00_g13630, Cc04_g03170,
Cc00_g20500, Cc07_g15830, Cc06_g01090, Cc11_g06110, Cc04_g04360, Cc06_g11270, Cc03_g01450, Cc10_g03420, Cc02_g22000, Cc00_g31380, Cc00_g08750, Cc02_g03620, Cc04_g15850, Cc11_g12560, Cc02_g25880, Cc08_g10500, Cc10_g09820, Cc03_g06960, Cc08_g13430, Cc02_g22760, Cc10_g13480, Cc02_g07430, Cc04_g15020, Cc10_g04720, Cc01_g20650,
Cc08_g14180, Cc11_g00900, Cc02_g06060, Cc01_g12150, Cc08_g05980, Cc01_g15410, Cc02_g05650, Cc00_g14240, Cc02_g00770, Cc00_g00130, Cc01_g15300, Cc03_g01400, Cc02_g31630, Cc08_g14480, Cc02_g38050, Cc07_g17160, Cc05_g09390, Cc00_g32520, Cc00_g10140, Cc06_g23790, Cc02_g07860, Cc00_g26120, Cc01_g14570, Cc01_g14100, Cc09_g05130,
Cc04_g00180, Cc05_g13170, Cc01_g08980, Cc06_g17710, Cc03_g08510, Cc02_g24180, Cc03_g12640, Cc08_g06370, Cc02_g12970, Cc06_g14220, Cc03_g15120, Cc02_g19530, Cc06_g02980, Cc01_g18820, Cc06_g15720, Cc10_g07780, Cc02_g08130, Cc01_g18390, Cc06_g04780, Cc00_g30840, Cc00_g04320, Cc03_g01250, Cc07_g16190, Cc02_g38080, Cc10_g09630,
Cc01_g14950, Cc05_g12980, Cc00_g10970, Cc02_g15470, Cc10_g08740, Cc01_g21230, Cc10_g07660, Cc00_g22130, Cc10_g11630, Cc05_g06890, Cc00_g14610, Cc06_g06890, Cc01_g05160, Cc02_g21010, Cc10_g07940, Cc00_g29400, Cc00_g24600, Cc00_g35310, Cc05_g10840, Cc02_g39060, Cc10_g14760, Cc08_g13420, Cc06_g13490, Cc08_g01700, Cc00_g09300,
Cc07_g02310, Cc08_g00140, Cc07_g19880, Cc00_g19000, Cc06_g03380, Cc09_g00440, Cc05_g13780, Cc02_g24930, Cc05_g15130, Cc03_g13170, Cc07_g00300, Cc06_g03400, Cc00_g20310, Cc08_g01300, Cc07_g13740, Cc11_g12240, Cc04_g06650, Cc06_g11890, Cc07_g19010, Cc04_g13320, Cc01_g06670, Cc00_g00810, Cc11_g13890, Cc11_g10390, Cc03_g14300,
Cc05_g09550, Cc10_g03370, Cc01_g14580, Cc11_g10640, Cc03_g14950, Cc00_g34090, Cc01_g10900, Cc03_g04970, Cc00_g09280, Cc00_g34390, Cc08_g02430, Cc11_g06990, Cc03_g16220, Cc00_g26490, Cc01_g03810, Cc05_g02520, Cc01_g19400, Cc05_g07700, Cc02_g37010, Cc01_g20010, Cc00_g06430, Cc05_g06870, Cc00_g21570, Cc07_g03390, Cc03_g10160,
Cc05_g07810, Cc00_g02990, Cc07_g13610, Cc10_g14140, Cc11_g11180, Cc04_g07360, Cc07_g00190, Cc07_g13840, Cc02_g31800, Cc06_g18620, Cc06_g16910, Cc02_g17390, Cc01_g07120, Cc04_g03800, Cc00_g22480, Cc11_g13750, Cc00_g32410, Cc02_g09120, Cc08_g16920, Cc03_g08910, Cc04_g07700, Cc00_g20930, Cc05_g05590, Cc10_g05150, Cc11_g03220,
Cc07_g16780, Cc10_g14550, Cc03_g00170, Cc03_g03290, Cc06_g19070, Cc01_g20800, Cc00_g28640, Cc06_g10330, Cc10_g00220, Cc02_g23960, Cc09_g10470, Cc03_g12460, Cc10_g02160, Cc08_g03520, Cc04_g13800, Cc08_g15230, Cc05_g16240, Cc02_g08600, Cc08_g15130, Cc01_g05690, Cc00_g19090, Cc06_g21020, Cc05_g12540, Cc11_g11720, Cc08_g13730,
Cc03_g14760, Cc02_g27040, Cc02_g00270, Cc07_g02400, Cc06_g16710, Cc04_g09710, Cc01_g20560, Cc01_g20120, Cc04_g01440, Cc10_g05920, Cc11_g10370, Cc02_g33550, Cc01_g04690, Cc08_g02000, Cc00_g32290, Cc10_g11660, Cc05_g04380, Cc02_g16160, Cc00_g16780, Cc10_g01950, Cc02_g39250, Cc07_g12180, Cc04_g08480, Cc04_g05730, Cc05_g04240,
Cc04_g03230, Cc10_g15330, Cc02_g11460, Cc02_g21300, Cc01_g13230, Cc04_g10040, Cc00_g17180, Cc04_g16820, Cc01_g08630, Cc00_g10290, Cc01_g08930, Cc09_g04270, Cc07_g08040, Cc02_g01660, Cc02_g18670, Cc06_g02430, Cc11_g00930, Cc08_g01450, Cc02_g12740, Cc06_g16370, Cc11_g08890, Cc05_g09650, Cc04_g06310, Cc09_g03650, Cc11_g11840,
Cc02_g37150, Cc03_g13140, Cc03_g08580, Cc02_g06580, Cc01_g14150, Cc00_g22830, Cc06_g01470, Cc00_g07690, Cc07_g01880, Cc08_g13780, Cc02_g38470, Cc01_g13290, Cc09_g08090, Cc07_g06220, Cc05_g12630, Cc08_g15170, Cc00_g26190, Cc01_g15220, Cc01_g04210, Cc02_g09640, Cc03_g10010, Cc02_g20530, Cc02_g34980, Cc09_g05200, Cc02_g03370,
Cc00_g28710, Cc03_g12500, Cc02_g21960, Cc00_g20900, Cc07_g04290, Cc00_g28240, Cc03_g02750, Cc11_g14790, Cc10_g02720, Cc05_g01530, Cc04_g11820, Cc08_g08660, Cc00_g07880, Cc01_g05370, Cc02_g03380, Cc06_g23760, Cc07_g14060, Cc07_g09180, Cc00_g14550, Cc06_g14900, Cc02_g21280, Cc02_g29640, Cc02_g39240, Cc06_g05510, Cc07_g12280,
Cc04_g08110, Cc07_g14080, Cc02_g22170, Cc01_g09020, Cc04_g09460, Cc11_g17140, Cc01_g07950, Cc07_g03640, Cc11_g12740, Cc06_g19050, Cc02_g25740, Cc02_g07470, Cc02_g27900, Cc10_g00290, Cc00_g17050, Cc11_g16510, Cc02_g03610, Cc09_g09100, Cc06_g22040, Cc07_g18220, Cc00_g22110, Cc02_g06330, Cc07_g17110, Cc10_g14670, Cc07_g15430,
Cc05_g05150, Cc04_g09780, Cc06_g02400, Cc04_g00950, Cc08_g16550, Cc08_g12200, Cc10_g05740, Cc00_g35720, Cc05_g08640, Cc02_g29400, Cc10_g04150, Cc02_g01560, Cc10_g11850, Cc02_g16040, Cc06_g00590, Cc02_g24000, Cc04_g10240, Cc02_g27030, Cc00_g19820, Cc03_g15130, Cc00_g30040, Cc04_g13430, Cc09_g09940, Cc04_g12260, Cc08_g16650,
Cc04_g08400, Cc06_g18470, Cc02_g17870, Cc01_g20280, Cc00_g28370, Cc00_g32360, Cc03_g09610, Cc02_g07460, Cc06_g05890, Cc01_g15870, Cc00_g25990, Cc11_g08080, Cc00_g09900, Cc00_g25090, Cc03_g00680, Cc07_g07480, Cc04_g05480, Cc10_g02270, Cc02_g10400, Cc10_g08340, Cc04_g09680, Cc00_g17490, Cc02_g06380, Cc10_g07470, Cc10_g01900,
Cc09_g10130, Cc02_g20660, Cc08_g00150, Cc10_g08530, Cc07_g18430, Cc07_g17870, Cc02_g29010, Cc09_g03910, Cc08_g13320, Cc10_g03910, Cc00_g21110, Cc00_g29540, Cc07_g19070, Cc05_g11380, Cc05_g08850, Cc04_g06060, Cc10_g01710, Cc11_g15160, Cc11_g13700, Cc02_g26310, Cc01_g05520, Cc04_g09520, Cc09_g05600, Cc05_g13110, Cc10_g09420,
Cc05_g04210, Cc08_g00980, Cc09_g08580, Cc02_g29330, Cc08_g04880, Cc01_g19900, Cc06_g06260, Cc04_g16630, Cc04_g09360, Cc00_g06510, Cc09_g08630, Cc07_g08630, Cc11_g13910, Cc05_g11010, Cc04_g04180, Cc09_g07140, Cc00_g05030, Cc00_g29950, Cc00_g18350, Cc05_g07870, Cc04_g08450, Cc03_g15260, Cc06_g03390, Cc07_g09840, Cc04_g05980,
Cc11_g03540, Cc07_g14630, Cc07_g06990, Cc03_g10220, Cc02_g39910, Cc08_g15540, Cc02_g39210, Cc10_g13030, Cc03_g10770, Cc03_g16120, Cc10_g04760, Cc00_g21380, Cc02_g19970, Cc03_g07760, Cc09_g05950, Cc02_g22460, Cc05_g16360, Cc07_g09140, Cc01_g05720, Cc01_g14370, Cc02_g03270, Cc09_g04300, Cc03_g07180, Cc00_g18600, Cc04_g12900,
Cc11_g02400, Cc08_g14160, Cc02_g36940, Cc10_g02840, Cc00_g27010, Cc06_g18920, Cc02_g01410, Cc11_g00010, Cc02_g31810, Cc06_g00190, Cc03_g09430, Cc09_g09160, Cc07_g12730, Cc01_g08890, Cc00_g32710, Cc09_g01690, Cc10_g02920, Cc10_g08040, Cc00_g31730, Cc01_g18740, Cc06_g18940, Cc10_g15870, Cc06_g22840, Cc06_g08450, Cc00_g20840,
Cc02_g11140, Cc06_g05830, Cc04_g00410, Cc06_g00010, Cc01_g09720, Cc02_g23660, Cc10_g13200, Cc03_g09590, Cc05_g12800, Cc05_g07030, Cc04_g07390, Cc01_g11650, Cc08_g01490, Cc02_g31980, Cc05_g15190, Cc10_g04460, Cc10_g15230, Cc07_g16250, Cc02_g09670, Cc05_g12920, Cc05_g14100, Cc02_g30660, Cc11_g13080, Cc06_g02020, Cc03_g11050,
Cc01_g02060, Cc01_g07860, Cc03_g15870, Cc02_g24250, Cc00_g06120, Cc08_g11710, Cc06_g12780, Cc07_g04160, Cc04_g13670, Cc01_g15160, Cc05_g00070, Cc05_g10030, Cc07_g15790, Cc00_g18950, Cc02_g16390, Cc09_g02770, Cc11_g08960, Cc00_g18850, Cc08_g13130, Cc09_g07440, Cc07_g01110, Cc06_g10380, Cc00_g15950, Cc10_g07730, Cc11_g01900,
Cc07_g21200, Cc11_g11400, Cc03_g05420, Cc01_g14360, Cc10_g04030, Cc10_g16060, Cc04_g13900, Cc07_g20000, Cc08_g03430, Cc01_g03870, Cc01_g15070, Cc02_g12890, Cc11_g15490, Cc02_g26330, Cc10_g15090, Cc07_g00410, Cc08_g05170, Cc00_g15520, Cc01_g17430, Cc04_g02890, Cc10_g13740, Cc04_g02080, Cc06_g01900, Cc09_g02650, Cc06_g07400,
Cc11_g01010, Cc11_g12130, Cc08_g09450, Cc09_g00860, Cc02_g20330, Cc03_g13130, Cc04_g03950, Cc06_g01570, Cc07_g12940, Cc02_g27220, Cc02_g09590, Cc02_g39470, Cc07_g17580, Cc02_g08830, Cc00_g21690, Cc02_g28660, Cc04_g16440, Cc03_g02260, Cc07_g18240, Cc05_g08470, Cc07_g12700, Cc11_g10890, Cc11_g07270, Cc05_g01280, Cc02_g12700,
Cc11_g13350, Cc07_g20510, Cc00_g13920, Cc11_g12840, Cc07_g10490, Cc09_g08810, Cc07_g01370, Cc07_g12460, Cc09_g05440, Cc08_g14370, Cc06_g22700, Cc00_g03850, Cc06_g07900, Cc07_g17470, Cc02_g10500, Cc04_g01960, Cc10_g06740, Cc07_g09890, Cc04_g09740, Cc07_g04330, Cc02_g08960, Cc00_g18380, Cc10_g06200, Cc02_g05670, Cc10_g13460,
Cc08_g00800, Cc04_g00590, Cc02_g16340, Cc02_g29700, Cc01_g19600, Cc04_g14580, Cc11_g05780, Cc05_g15200, Cc06_g12260, Cc00_g27610, Cc01_g02420, Cc07_g19960, Cc02_g26970, Cc06_g01620, Cc02_g29450, Cc01_g17790, Cc08_g17050, Cc04_g06120, Cc02_g26180, Cc05_g03990, Cc09_g05400, Cc11_g07820, Cc03_g07940, Cc02_g24130, Cc09_g02780,
Cc11_g11140, Cc07_g20810, Cc02_g13760, Cc10_g03790, Cc00_g26580, Cc08_g01220, Cc00_g08260, Cc03_g13790, Cc09_g01630, Cc07_g11430, Cc01_g13520, Cc03_g14780, Cc00_g19150, Cc06_g12150, Cc11_g14150, Cc07_g10150, Cc00_g18660, Cc10_g06920, Cc09_g06300, Cc07_g02270, Cc10_g04040, Cc04_g15140, Cc06_g13930, Cc00_g13850, Cc05_g11110,
Cc11_g02550, Cc08_g16760, Cc11_g15700, Cc06_g13570, Cc05_g00050, Cc01_g13660, Cc02_g05770, Cc00_g22080, Cc10_g15540, Cc10_g09050, Cc02_g35980, Cc08_g11590, Cc11_g11330, Cc06_g00050, Cc07_g11660, Cc06_g16100, Cc02_g00830, Cc00_g07020, Cc03_g05980, Cc03_g05370, Cc06_g06520, Cc03_g09080, Cc00_g18070, Cc02_g11300, Cc00_g17030,
Cc02_g09040, Cc02_g19410, Cc02_g29530, Cc10_g07590, Cc01_g14960, Cc06_g23080, Cc01_g21980, Cc08_g03710, Cc02_g05810, Cc04_g03090, Cc00_g12700, Cc03_g15090, Cc02_g16600, Cc00_g07200, Cc01_g17800, Cc09_g05020, Cc03_g04470, Cc08_g12950, Cc02_g29940, Cc00_g23590, Cc11_g13520, Cc01_g12990, Cc07_g05520, Cc11_g00740, Cc06_g06650,
Cc01_g04060, Cc02_g37100, Cc06_g17630, Cc00_g33270, Cc02_g22030, Cc08_g10680, Cc04_g00260, Cc05_g15840, Cc02_g15360, Cc03_g07170, Cc00_g33450, Cc08_g02580, Cc00_g24140, Cc05_g14510, Cc02_g30480, Cc02_g25090, Cc06_g04000, Cc00_g19040, Cc07_g03920, Cc02_g01130, Cc06_g15150, Cc06_g19880, Cc05_g10620, Cc06_g09960, Cc00_g13980,
Cc05_g15080, Cc11_g16280, Cc01_g02050, Cc02_g08870, Cc03_g11340, Cc00_g11560, Cc11_g07630, Cc02_g28160, Cc09_g06060, Cc02_g03320, Cc02_g13650, Cc00_g24480, Cc05_g04130, Cc04_g06810, Cc05_g01690, Cc11_g17530, Cc00_g08770, Cc02_g37390, Cc00_g07140, Cc00_g22270, Cc04_g07820, Cc08_g12570, Cc06_g05640, Cc10_g02210, Cc04_g14680,
Cc03_g03710, Cc06_g14800, Cc03_g14390, Cc03_g10080, Cc04_g07600, Cc08_g00510, Cc01_g16920, Cc04_g09560, Cc07_g05180, Cc08_g07550, Cc06_g22360, Cc02_g09550, Cc08_g16450, Cc00_g26820, Cc01_g17930, Cc07_g10650, Cc02_g33460, Cc06_g20870, Cc00_g02110, Cc04_g09610, Cc05_g15230, Cc02_g27640, Cc08_g12700, Cc11_g16390, Cc01_g10770,
Cc10_g09230, Cc05_g00950, Cc10_g07760, Cc05_g07230, Cc02_g17440, Cc11_g13780, Cc08_g03320, Cc11_g09100, Cc02_g14480, Cc11_g02700, Cc06_g16420, Cc06_g07160, Cc11_g09910, Cc02_g26770, Cc03_g00820, Cc05_g16100, Cc03_g03950, Cc10_g06090, Cc02_g08080, Cc06_g23740, Cc09_g00260, Cc07_g19160, Cc02_g21100, Cc00_g22550, Cc06_g08860,
Cc04_g17040, Cc08_g15700, Cc05_g11230, Cc01_g07990, Cc08_g01290, Cc06_g08150, Cc11_g14990, Cc00_g17350, Cc10_g13070, Cc00_g08790, Cc07_g11140, Cc01_g05980, Cc07_g01920, Cc09_g03330, Cc06_g07780, Cc02_g18420, Cc02_g15010, Cc07_g17140, Cc03_g02100, Cc10_g15250, Cc09_g05850, Cc01_g13880, Cc09_g08060, Cc02_g12680, Cc06_g17900,
Cc02_g34710, Cc02_g22640, Cc08_g05230, Cc03_g11940, Cc02_g35990, Cc06_g05590, Cc02_g01480, Cc09_g00420, Cc03_g14070, Cc08_g14000, Cc04_g02320, Cc08_g13810, Cc01_g09960, Cc08_g14530, Cc10_g12330, Cc02_g23250, Cc09_g07880, Cc02_g05630, Cc01_g13110, Cc06_g02440, Cc02_g18770, Cc02_g23340, Cc07_g00570, Cc00_g06680, Cc01_g07650,
Cc00_g01900, Cc03_g12100, Cc06_g15840, Cc06_g22020, Cc11_g10240, Cc11_g13900, Cc04_g03260, Cc07_g01050, Cc00_g16030, Cc05_g08490, Cc09_g08390, Cc00_g26870, Cc07_g08870, Cc02_g12510, Cc02_g25210, Cc03_g13160, Cc05_g14880, Cc06_g18070, Cc06_g10010, Cc02_g19630, Cc04_g01260, Cc02_g34400, Cc00_g21950, Cc01_g19000, Cc10_g14610,
Cc08_g01500, Cc08_g13960, Cc10_g01810, Cc06_g17740, Cc11_g12440, Cc02_g03050, Cc10_g01960, Cc02_g22890, Cc04_g09500, Cc10_g04500, Cc11_g15640, Cc11_g14310, Cc06_g12230, Cc02_g08880, Cc02_g13320, Cc10_g02980, Cc00_g08470, Cc05_g05360, Cc11_g14010, Cc01_g21210, Cc02_g18340, Cc04_g09600, Cc07_g10200, Cc00_g23670, Cc00_g23040,
Cc04_g05020, Cc08_g17120, Cc11_g07550, Cc07_g10100, Cc00_g32420, Cc06_g01140, Cc07_g12880, Cc05_g07500, Cc00_g11340, Cc06_g16200, Cc01_g07980, Cc09_g05410, Cc11_g11880, Cc02_g21830, Cc02_g16290, Cc02_g23440, Cc04_g09530, Cc03_g10030, Cc01_g00560, Cc06_g04100, Cc06_g06310, Cc01_g10070, Cc11_g14600, Cc02_g27690, Cc02_g21560
